Organism: Arabidopsis halleri
Source: PlantRegMap
Method: promoter scan with the factor's binding motif, no further support

Genes with the motif in their promoter (174):
Araha.9764s0016, Araha.5421s0010, Araha.41074s0001, Araha.4706s0014, Araha.10772s0008, Araha.16265s0003, Araha.2788s0004, Araha.1657s0007, Araha.0374s0003, Araha.2031s0004, Araha.7365s0005, Araha.9006s0001, Araha.15432s0001, Araha.29413s0008, Araha.10789s0007, Araha.0764s0005, Araha.24677s0003, Araha.58853s0002, Araha.0098s0006, Araha.21010s0012, Araha.1084s0046, Araha.35956s0002, Araha.1612s0002, Araha.7743s0013, Araha.17962s0001,
Araha.3974s0015, Araha.3287s0010, Araha.3323s0009, Araha.33550s0005, Araha.1421s0011, Araha.4200s0010, Araha.12520s0008, Araha.68196s0002, Araha.4531s0015, Araha.18004s0007, Araha.17083s0002, Araha.34230s0006, Araha.4834s0005, Araha.2407s0005, Araha.10347s0004, Araha.15540s0001, Araha.10079s0010, Araha.4706s0015, Araha.15175s0002, Araha.2471s0013, Araha.28901s0002, Araha.23752s0005, Araha.3199s0024, Araha.53962s0001, Araha.17406s0003,
Araha.10186s0004, Araha.6040s0004, Araha.27797s0006, Araha.0138s0004, Araha.9379s0009, Araha.18004s0006, Araha.28500s0003, Araha.27348s0004, Araha.12985s0004, Araha.2792s0003, Araha.54571s0003, Araha.35465s0006, Araha.2133s0001, Araha.7050s0004, Araha.49879s0009, Araha.3495s0020, Araha.8849s0002, Araha.15627s0018, Araha.47878s0001, Araha.12896s0004, Araha.7389s0007, Araha.8354s0001, Araha.2479s0002, Araha.70250s0001, Araha.11551s0015,
Araha.24172s0002, Araha.0879s0003, Araha.9810s0003, Araha.12520s0007, Araha.62337s0002, Araha.11129s0005, Araha.29465s0003, Araha.5513s0004, Araha.2699s0024, Araha.11209s0005, Araha.8689s0010, Araha.15521s0017, Araha.2152s0014, Araha.62337s0001, Araha.9925s0005, Araha.27116s0001, Araha.5785s0005, Araha.12125s0001, Araha.14034s0012, Araha.36378s0001, Araha.11097s0004, Araha.18459s0013, Araha.25299s0004, Araha.57288s0003, Araha.20565s0004,
Araha.12375s0001, Araha.11523s0003, Araha.4507s0004, Araha.2541s0013, Araha.38221s0001, Araha.4092s0006, Araha.15905s0001, Araha.37903s0001, Araha.11756s0420, Araha.13138s0001, Araha.1644s0003, Araha.2459s0003, Araha.5946s0004, Araha.24867s0006, Araha.7513s0019, Araha.2490s0025, Araha.2521s0002, Araha.18060s0001, Araha.2541s0012, Araha.8148s0006, Araha.34834s0001, Araha.20719s0003, Araha.4474s0006, Araha.5534s0009, Araha.7900s0016,
Araha.27401s0001, Araha.21506s0001, Araha.7999s0002, Araha.35441s0001, Araha.10772s0007, Araha.65587s0001, Araha.5498s0022, Araha.21964s0001, Araha.45182s0003, Araha.6424s0005, Araha.7055s0003, Araha.38650s0008, Araha.1735s0009, Araha.5366s0011, Araha.6161s0007, Araha.21886s0001, Araha.29341s0001, Araha.3205s0004, Araha.54323s0001, Araha.13178s0007, Araha.0098s0007, Araha.33392s0002, Araha.2822s0006, Araha.5856s0011, Araha.4385s0001,
Araha.1089s0002, Araha.10656s0016, Araha.2177s0007, Araha.20532s0001, Araha.3152s0009, Araha.72494s0001, Araha.4408s0004, Araha.30530s0001, Araha.11756s0145, Araha.16481s0001, Araha.1612s0003, Araha.57849s0001, Araha.17172s0003, Araha.10347s0005, Araha.11038s0001, Araha.20936s0002, Araha.36951s0001, Araha.17879s0004, Araha.3515s0005, Araha.22779s0004, Araha.15953s0002, Araha.46911s0001, Araha.3182s0001, Araha.3327s0003

Regulon: Araha.2977s0002 targets
